Nitrate reduction (assimilation) in Rivihabitans pingtungensis

Class: Nitrogen metabolism. Proteins placed by automatic annotation (unreviewed entries).

Other members. Genes: DFR34_11944 (A0A318KUZ6)
